Bordetella holmesii CIDM-BH3

Carbohydrate-active enzymes of this genome, by CAZy family (locus or protein name [GenBank protein]).
Taxonomy ID: 35814
Lineage: cellular organisms; Bacteria; Pseudomonadati; Pseudomonadota; Betaproteobacteria; Burkholderiales; Alcaligenaceae; Bordetella
Glycoside Hydrolases (GH) in 12 proteins; GlycosylTransferases (GT) in 33 proteins; Carbohydrate Esterases (CE) in 1 proteins; Carbohydrate-Binding Modules (CBM) in 3 proteins

GH3
  J3Q26_10560 (NagZ) [QSY66179.1]
GH23
  J3Q26_10280 [QSY66134.1]
  J3Q26_00560 [QSY67467.1]
GH23+CBM50+CBM50
  J3Q26_14510 [QSY66812.1]
GH31
  J3Q26_03140 [QSY67893.1]
GH102
  J3Q26_16030 [QSY67079.1]
GH103
  J3Q26_12655 (MltB) [QSY66520.1]
  J3Q26_12840 [QSY66551.1]
GH105
  J3Q26_16360 [QSY67135.1]
GHnc
  J3Q26_02515 [QSY67800.1]
  J3Q26_08400 (MltG) [QSY68747.1]
  J3Q26_15640 [QSY67008.1]
GT2
  J3Q26_12340 [QSY66467.1]
  J3Q26_07615 (fragment) [QSY68616.1]
  J3Q26_14425 [QSY66800.1]
  J3Q26_04540 [QSY68122.1]
GT4
  J3Q26_12350 [QSY66469.1]
  J3Q26_12325 [QSY66465.1]
  J3Q26_12335 [QSY66466.1]
  J3Q26_03915 [QSY68014.1]
  J3Q26_03935 [QSY68018.1]
  J3Q26_03925 [QSY68016.1]
  J3Q26_05325 [QSY68251.1]
  J3Q26_17170 (fragment) [QSY67273.1]
  J3Q26_16530 [QSY67160.1]
  J3Q26_03930 [QSY68017.1]
  J3Q26_00140 [QSY67393.1]
  J3Q26_00485 [QSY67453.1]
  J3Q26_07635 [QSY68620.1]
GT9
  J3Q26_12310 [QSY66462.1]
  J3Q26_00300 (WaaC) [QSY67420.1]
GT19
  J3Q26_08275 (LpxB) [QSY68724.1]
GT28
  J3Q26_14110 (MurG) [QSY66752.1]
GT30
  J3Q26_00305 [QSY67421.1]
GT51
  J3Q26_11630 (PbpC) [QSY66356.1]
  J3Q26_11360 [QSY66311.1]
  J3Q26_14970 (MtgA) [QSY66889.1]
  J3Q26_17240 [QSY67286.1]
GT104
  J3Q26_02495 (EarP) [QSY67796.1]
GT107+GT107
  J3Q26_03190 [QSY67900.1]
GT119
  J3Q26_15705 (RodA) [QSY67020.1]
  J3Q26_14115 (FtsW) [QSY66753.1]
GT121
  J3Q26_00275 [QSY67415.1]
  J3Q26_05085 [QSY68210.1]
  J3Q26_06485 (fragment) [QSY68423.1]
CE11
  J3Q26_14080 [QSY66746.1]
CBM50
  J3Q26_11065 [QSY66267.1]
  J3Q26_07295 [QSY68935.1]